Pathway: Propanoate metabolism - Pantherophis guttatus (corn snake)
KEGG pathway pgut00640
Organism: Pantherophis guttatus (corn snake) (Eukaryotes > Animals > Reptiles > Squamata)
Projected from a reference pathway through KEGG orthologs, so not all of it need apply to this organism.
Class: Metabolism > Carbohydrate metabolism

[Propanoyl-CoA metabolism, propanoyl-CoA => succinyl-CoA (module M00741, complete in this genome)]
(1) Propanoyl-CoA => (S)-Methylmalonyl-CoA. ATP + Propanoyl-CoA + HCO3- <=> ADP + Orthophosphate + (S)-Methylmalonyl-CoA (R01859, EC 6.4.1.3). Catalysed by propionyl-CoA carboxylase alpha subunit: PCCA (117665876); propionyl-CoA carboxylase beta subunit: PCCB (117678503).
(2) (S)-Methylmalonyl-CoA <=> (R)-Methylmalonyl-CoA. (R)-Methylmalonyl-CoA <=> (S)-Methylmalonyl-CoA (R02765, EC 5.1.99.1). Catalysed by methylmalonyl-CoA/ethylmalonyl-CoA epimerase: MCEE (117660988).
(3) (R)-Methylmalonyl-CoA <=> Succinyl-CoA (R00833, EC 5.4.99.2). Catalysed by methylmalonyl-CoA mutase: MMUT (117671101).

[Malonate semialdehyde pathway, propanoyl-CoA => acetyl-CoA (module M00013, partly present)]
(1) Propanoyl-CoA <=> Propenoyl-CoA. Electron-transferring flavoprotein + Propanoyl-CoA <=> Reduced electron-transferring flavoprotein + Propenoyl-CoA (R04432, EC 1.3.8.1). Catalysed by butyryl-CoA dehydrogenase: ACADS (117677913). Alternatively: Propanoyl-CoA + Oxygen <=> Propenoyl-CoA + Hydrogen peroxide (R12356, EC 1.3.3.6). Catalysed by acyl-CoA oxidase: ACOX1 (117660487), ACOX3 (117676493).
(2) Propenoyl-CoA <=> 3-Hydroxypropionyl-CoA. 3-Hydroxypropionyl-CoA <=> Propenoyl-CoA + H2O (R03045, EC 4.2.1.17). Catalysed by enoyl-CoA hydratase: ECHS1 (117657770); enoyl-CoA hydratase / 3-hydroxyacyl-CoA dehydrogenase / 3,2-trans-enoyl-CoA isomerase: EHHADH (117678501); enoyl-CoA hydratase / long-chain 3-hydroxyacyl-CoA dehydrogenase: HADHA (117667656).
(3) 3-Hydroxypropionyl-CoA => 3-Hydroxypropanoate. 3-Hydroxypropanoate + CoA <=> 3-Hydroxypropionyl-CoA + H2O (R03158, EC 3.1.2.4). Catalysed by 3-hydroxyisobutyryl-CoA hydrolase: HIBCH (117672637).
(4) 3-Hydroxypropanoate <=> 3-Oxopropanoate. Reaction R01608. No gene is listed for this step.
(5) 3-Oxopropanoate => Acetyl-CoA. 3-Oxopropanoate + CoA + NAD+ <=> Acetyl-CoA + CO2 + NADH + H+ (R00705, EC 1.2.1.18, 1.2.1.27). Catalysed by malonate-semialdehyde dehydrogenase (acetylating) / methylmalonate-semialdehyde dehydrogenase: ALDH6A1 (117665808). Alternatively: 3-Oxopropanoate + CoA + NADP+ <=> Acetyl-CoA + CO2 + NADPH + H+ (R00706, EC 1.2.1.18). Catalysed by malonate-semialdehyde dehydrogenase (acetylating) / methylmalonate-semialdehyde dehydrogenase: ALDH6A1.

[Further reactions]
- Propanoyl-CoA <=> Propionyladenylate. Propionyladenylate + CoA <=> AMP + Propanoyl-CoA (R00926, EC 6.2.1.1, 6.2.1.17). Catalysed by acetyl-CoA synthetase: ACSS2 (117663697), 117665817, ACSS1 (117671538); propionyl-CoA synthetase: ACSS3 (117655817).
- Propionyladenylate <=> Propanoate. ATP + Propanoate <=> Diphosphate + Propionyladenylate (R01354, EC 6.2.1.1, 6.2.1.17). Catalysed by acetyl-CoA synthetase: ACSS2, 117665817, ACSS1; propionyl-CoA synthetase: ACSS3.
- Thiamin diphosphate + 2-Oxobutanoate => 2-(alpha-Hydroxypropyl)thiamine diphosphate. 2-Oxobutanoate + Thiamin diphosphate <=> 2-(alpha-Hydroxypropyl)thiamine diphosphate + CO2 (R10996, EC 1.2.4.4). Catalysed by 2-oxoisovalerate dehydrogenase E1 component subunit alpha: BCKDHA (117677696); 2-oxoisovalerate dehydrogenase E1 component subunit beta: BCKDHB (117674060).
- 2-(alpha-Hydroxypropyl)thiamine diphosphate + Enzyme N6-(lipoyl)lysine <=> Enzyme N6-(S-propyldihydrolipoyl)lysine + Thiamin diphosphate (R10997, EC 1.2.4.4). Catalysed by 2-oxoisovalerate dehydrogenase E1 component subunit alpha: BCKDHA; 2-oxoisovalerate dehydrogenase E1 component subunit beta: BCKDHB.
- Enzyme N6-(S-propyldihydrolipoyl)lysine => Enzyme N6-(dihydrolipoyl)lysine + Propanoyl-CoA. Propanoyl-CoA + Enzyme N6-(dihydrolipoyl)lysine <=> CoA + Enzyme N6-(S-propyldihydrolipoyl)lysine (R10998, EC 2.3.1.168). Catalysed by 2-oxoisovalerate dehydrogenase E2 component (dihydrolipoyl transacylase): DBT (117677256).
- beta-Alanine <=> 3-Oxopropanoate. beta-Alanine + 2-Oxoglutarate <=> 3-Oxopropanoate + L-Glutamate (R00908, EC 2.6.1.19). Catalysed by 4-aminobutyrate aminotransferase / (S)-3-amino-2-methylpropionate transaminase: 117667285, ABAT (132712223).
- Acetyl-CoA => Malonyl-CoA. ATP + Acetyl-CoA + HCO3- <=> ADP + Orthophosphate + Malonyl-CoA (R00742, EC 6.4.1.2). Catalysed by acetyl-CoA carboxylase / biotin carboxylase 2: 117672279, ACACB (132708916); acetyl-CoA carboxylase / biotin carboxylase 1: ACACA (117675705).
- Malonyl-CoA => Acetyl-CoA. Malonyl-CoA <=> Acetyl-CoA + CO2 (R00233, EC 4.1.1.9). Catalysed by malonyl-CoA decarboxylase: MLYCD (117670966).
- (S)-Methylmalonyl-CoA => Propanoyl-CoA. (S)-Methylmalonyl-CoA <=> Propanoyl-CoA + CO2 (R00923, EC 4.1.1.-). Catalysed by ethylmalonyl-CoA/methylmalonyl-CoA decarboxylase: ECHDC1 (117666251).
- (S)-Methylmalonate semialdehyde => Propanoyl-CoA. (S)-Methylmalonate semialdehyde + CoA + NAD+ <=> Propanoyl-CoA + CO2 + NADH + H+ (R00935, EC 1.2.1.27). Catalysed by malonate-semialdehyde dehydrogenase (acetylating) / methylmalonate-semialdehyde dehydrogenase: ALDH6A1.
- Succinate <=> Succinyl-CoA. GTP + Succinate + CoA <=> GDP + Orthophosphate + Succinyl-CoA (R00432, EC 6.2.1.4). Catalysed by succinyl-CoA synthetase alpha subunit: 117673654, SUCLG1 (132710578); succinyl-CoA synthetase beta subunit: 117669227, 117669230, SUCLG2 (117679017).
- 2-Hydroxybutanoic acid <=> 2-Oxobutanoate. 2-Hydroxybutanoic acid + NAD+ <=> 2-Oxobutanoate + NADH + H+ (R01000, EC 1.1.1.27). Catalysed by L-lactate dehydrogenase: 117665261, LDHB (117679857).

[Modules complete in this genome]
- Propanoyl-CoA metabolism, propanoyl-CoA => succinyl-CoA (M00741)
